Fatty acid beta-oxidation in Streptomyces candidus

Class: Lipid metabolism. Proteins placed by automatic annotation (unreviewed entries).

Member: 3-hydroxyacyl-CoA dehydrogenase (EC 1.1.1.35). Genes: HNQ79_003100 (A0A7X0HHU7), HNQ79_000831 (A0A7X0LMG4)
  a (3S)-3-hydroxyacyl-CoA + NAD(+) = a 3-oxoacyl-CoA + NADH + H(+) [RHEA:22432]
